PTK2: predicted functional interactions
Reactome functional interaction network. Organism: Homo sapiens.

- PTK2 has a predicted functional interaction (classifier score) with APP (0.89), CBL (0.90), CDH5 (0.90), CRKL (0.91), CSNK2A1 (0.88), CTNNB1 (0.96), DAG1 (0.91), DVL1 (0.91), ERBB2 (0.92), EZR (0.94), FLT1 (0.89), IGF1R (0.92), IQGAP1 (0.91), IRS1 (0.89), LPXN (0.91), MISP (0.88), NTRK1 (0.89), PPP1CB (0.91), PTEN (0.93), PTPN11 (0.96), PTPN6 (0.91), SHC1 (0.90), SOCS3 (0.94), STAT1 (0.89), STAT3 (0.89), TEK (0.91).